Organism: Parageobacillus galactosidasius. Proteins placed by automatic annotation (unreviewed entries).

Sub-pathway: D-fructose 6-phosphate from D-ribulose 5-phosphate and formaldehyde
Step 1 of 2: 3-hexulose-6-phosphate synthase (EC 4.1.2.43). Genes: B9L23_04175 (A0A226QNI0)
  D-ribulose 5-phosphate + formaldehyde = D-arabino-hex-3-ulose 6-phosphate [RHEA:25201]

Pathway: formaldehyde assimilation via RuMP pathway (one-carbon metabolism) in Parageobacillus galactosidasius.
